Protoheme biosynthesis in Maribacter hydrothermalis

Class: Porphyrin-containing compound metabolism. Proteins placed by automatic annotation (unreviewed entries).

Sub-pathway: protoheme from protoporphyrin-IX
Step 1 of 1: protoporphyrin ferrochelatase (EC 4.98.1.1); coproporphyrin ferrochelatase (EC 4.99.1.9). Genes: hemH (A9200_00810, A0A1B7ZEJ0)
  heme b + 2 H(+) = protoporphyrin IX + Fe(2+) [RHEA:22584]
  Fe-coproporphyrin III + 2 H(+) = coproporphyrin III + Fe(2+) [RHEA:49572]
